Organism: Kordia periserrulae. Proteins placed by automatic annotation (unreviewed entries).

Sub-pathway: L-histidine from 5-phospho-alpha-D-ribose 1-diphosphate
Step 1 of 9: ATP phosphoribosyltransferase (EC 2.4.2.17). Genes: hisG (C8N46_104211, A0A2T6BZT3)
  1-(5-phospho-beta-D-ribosyl)-ATP + diphosphate = 5-phospho-alpha-D-ribose 1-diphosphate + ATP [RHEA:18473]
Step 3 of 9: phosphoribosyl-AMP cyclohydrolase (EC 3.5.4.19); phosphoribosyl-ATP diphosphatase (EC 3.6.1.31). Genes: hisI (C8N46_104204, A0A2T6BZR7)
  1-(5-phospho-beta-D-ribosyl)-5'-AMP + H2O = 1-(5-phospho-beta-D-ribosyl)-5-[(5-phospho-beta-D-ribosylamino)methylideneamino]imidazole-4-carboxamide [RHEA:20049]
  1-(5-phospho-beta-D-ribosyl)-ATP + H2O = 1-(5-phospho-beta-D-ribosyl)-5'-AMP + diphosphate + H(+) [RHEA:22828]
Step 4 of 9: 1-(5-phosphoribosyl)-5-[(5-phosphoribosylamino)methylideneamino]imidazole-4-carboxamide isomerase (EC 5.3.1.16). Genes: hisA (C8N46_104206, A0A2T6BZR5)
  1-(5-phospho-beta-D-ribosyl)-5-[(5-phospho-beta-D-ribosylamino)methylideneamino]imidazole-4-carboxamide = 5-[(5-phospho-1-deoxy-D-ribulos-1-ylimino)methylamino]-1-(5-phospho-beta-D-ribosyl)imidazole-4-carboxamide [RHEA:15469]
Step 5 of 9: imidazole glycerol-phosphate synthase (EC 4.3.2.10). Genes: hisF (C8N46_104205, A0A2T6BZR9)
  5-[(5-phospho-1-deoxy-D-ribulos-1-ylimino)methylamino]-1-(5-phospho-beta-D-ribosyl)imidazole-4-carboxamide + L-glutamine = D-erythro-1-(imidazol-4-yl)glycerol 3-phosphate + 5-amino-1-(5-phospho-beta-D-ribosyl)imidazole-4-carboxamide + L-glutamate + H(+) [RHEA:24793]
Step 5 of 9: imidazole glycerol-phosphate synthase (EC 4.3.2.10); glutaminase (EC 3.5.1.2). Genes: hisH (C8N46_104207, A0A2T6BZR6)
  5-[(5-phospho-1-deoxy-D-ribulos-1-ylimino)methylamino]-1-(5-phospho-beta-D-ribosyl)imidazole-4-carboxamide + L-glutamine = D-erythro-1-(imidazol-4-yl)glycerol 3-phosphate + 5-amino-1-(5-phospho-beta-D-ribosyl)imidazole-4-carboxamide + L-glutamate + H(+) [RHEA:24793]
  L-glutamine + H2O = L-glutamate + NH4(+) [RHEA:15889]
Step 6 of 9: imidazoleglycerol-phosphate dehydratase (EC 4.2.1.19); histidinol-phosphatase (EC 3.1.3.15). Genes: hisB (C8N46_104208, A0A2T6BZS2)
  D-erythro-1-(imidazol-4-yl)glycerol 3-phosphate = 3-(imidazol-4-yl)-2-oxopropyl phosphate + H2O [RHEA:11040]
  L-histidinol phosphate + H2O = L-histidinol + phosphate [RHEA:14465]
Step 7 of 9: histidinol-phosphate transaminase (EC 2.6.1.9). Genes: hisC (C8N46_104209, A0A2T6BZT4)
  L-histidinol phosphate + 2-oxoglutarate = 3-(imidazol-4-yl)-2-oxopropyl phosphate + L-glutamate [RHEA:23744]
Step 9 of 9: histidinol dehydrogenase (EC 1.1.1.23). Genes: hisD (C8N46_104210, A0A2T6C001)
  L-histidinol + 2 NAD(+) + H2O = L-histidine + 2 NADH + 3 H(+) [RHEA:20641]

Pathway: L-histidine biosynthesis (amino-acid biosynthesis) in Kordia periserrulae.
